# Glycolysis / Gluconeogenesis - Xanthomonas dyei
KEGG pathway xdy00010
Organism: Xanthomonas dyei (Prokaryotes > Bacteria > other Gammaproteobacteria > Xanthomonas)
Genes are placed on KEGG's reference pathway by orthology. The organism may not use every step.
Class: Metabolism > Carbohydrate metabolism

## Glycolysis (Embden-Meyerhof pathway), glucose => pyruvate (module M00001, complete in this genome)
Step 1: alpha-D-Glucose => alpha-D-Glucose 6-phosphate. ATP + alpha-D-Glucose <=> ADP + alpha-D-Glucose 6-phosphate (R01786, EC 2.7.1.2). Catalysed by glucokinase: glk (NYR95_12115), NYR95_16110, NYR95_16455.
Step 2: alpha-D-Glucose 6-phosphate <=> D-Fructose 6-phosphate (R13199, EC 5.3.1.9). Catalysed by glucose-6-phosphate isomerase: pgi (NYR95_10405).
Step 3: D-Fructose 6-phosphate => D-Fructose 1,6-bisphosphate. ATP + D-Fructose 6-phosphate <=> ADP + D-Fructose 1,6-bisphosphate (R00756, EC 2.7.1.11). Catalysed by ATP-dependent phosphofructokinase / diphosphate-dependent phosphofructokinase: NYR95_18085.
Step 4: D-Fructose 1,6-bisphosphate <=> Glycerone phosphate + D-Glyceraldehyde 3-phosphate (R01068, EC 4.1.2.13). Catalysed by fructose-bisphosphate aldolase, class I: NYR95_17460.
Step 5: Glycerone phosphate <=> D-Glyceraldehyde 3-phosphate. D-Glyceraldehyde 3-phosphate <=> Glycerone phosphate (R01015, EC 5.3.1.1). Catalysed by triosephosphate isomerase (TIM): tpiA (NYR95_14635).
Step 6: D-Glyceraldehyde 3-phosphate <=> 3-Phospho-D-glyceroyl phosphate. D-Glyceraldehyde 3-phosphate + Orthophosphate + NAD+ <=> 3-Phospho-D-glyceroyl phosphate + NADH + H+ (R01061, EC 1.2.1.12). Catalysed by glyceraldehyde 3-phosphate dehydrogenase (phosphorylating): gap (NYR95_17505).
Step 7: 3-Phospho-D-glyceroyl phosphate <=> 3-Phospho-D-glycerate. ATP + 3-Phospho-D-glycerate <=> ADP + 3-Phospho-D-glyceroyl phosphate (R01512, EC 2.7.2.3). Catalysed by phosphoglycerate kinase: NYR95_17480.
Step 8: 3-Phospho-D-glycerate <=> 2-Phospho-D-glycerate. 2-Phospho-D-glycerate <=> 3-Phospho-D-glycerate (R01518, EC 5.4.2.11). Catalysed by 2,3-bisphosphoglycerate-dependent phosphoglycerate mutase: gpmA (NYR95_15510).
Step 9: 2-Phospho-D-glycerate <=> Phosphoenolpyruvate. 2-Phospho-D-glycerate <=> Phosphoenolpyruvate + H2O (R00658, EC 4.2.1.11). Catalysed by enolase 1/2/3: eno (NYR95_10055).
Step 10: Phosphoenolpyruvate => Pyruvate. ATP + Pyruvate <=> ADP + Phosphoenolpyruvate (R00200, EC 2.7.1.40). Catalysed by pyruvate kinase: pyk (NYR95_17470).

## Pyruvate oxidation, pyruvate => acetyl-CoA (module M00307, complete in this genome)
Step 1: Pyruvate + Thiamin diphosphate => 2-(alpha-Hydroxyethyl)thiamine diphosphate. Pyruvate + Thiamin diphosphate <=> 2-(alpha-Hydroxyethyl)thiamine diphosphate + CO2 (R00014, EC 1.2.4.1). Catalysed by pyruvate dehydrogenase E1 component: aceE (NYR95_03410).
Step 2: 2-(alpha-Hydroxyethyl)thiamine diphosphate + Enzyme N6-(lipoyl)lysine <=> [Dihydrolipoyllysine-residue acetyltransferase] S-acetyldihydrolipoyllysine + Thiamin diphosphate (R03270, EC 1.2.4.1). Catalysed by pyruvate dehydrogenase E1 component: aceE.
Step 3: [Dihydrolipoyllysine-residue acetyltransferase] S-acetyldihydrolipoyllysine <=> Acetyl-CoA + Enzyme N6-(dihydrolipoyl)lysine. Acetyl-CoA + Enzyme N6-(dihydrolipoyl)lysine <=> CoA + [Dihydrolipoyllysine-residue acetyltransferase] S-acetyldihydrolipoyllysine (R02569, EC 2.3.1.12). Catalysed by pyruvate dehydrogenase E2 component (dihydrolipoyllysine-residue acetyltransferase): NYR95_19180.
- Alternative to steps 1-3: Pyruvate => Acetyl-CoA. Pyruvate + CoA + NAD+ <=> Acetyl-CoA + CO2 + NADH + H+ (R00209, EC 1.2.1.104). Catalysed by pyruvate dehydrogenase E1 component: aceE; dihydrolipoyl dehydrogenase: lpdA (NYR95_09115), lpdA (NYR95_19170); pyruvate dehydrogenase E2 component (dihydrolipoyllysine-residue acetyltransferase): NYR95_19180.
Step 4: Enzyme N6-(dihydrolipoyl)lysine <=> Enzyme N6-(lipoyl)lysine. Enzyme N6-(dihydrolipoyl)lysine + NAD+ <=> Enzyme N6-(lipoyl)lysine + NADH + H+ (R07618, EC 1.8.1.4). Catalysed by dihydrolipoyl dehydrogenase: lpdA.

## Further reactions
- D-Fructose 1,6-bisphosphate => D-Fructose 6-phosphate. D-Fructose 1,6-bisphosphate + H2O <=> D-Fructose 6-phosphate + Orthophosphate (R00762, EC 3.1.3.11). Catalysed by fructose-1,6-bisphosphatase I: NYR95_00655.
- alpha-D-Glucose <=> beta-D-Glucose (R01602, EC 5.1.3.3). Catalysed by aldose 1-epimerase: NYR95_07165.
- beta-D-Glucose => beta-D-Glucose 6-phosphate. ATP + beta-D-Glucose <=> ADP + beta-D-Glucose 6-phosphate (R01600, EC 2.7.1.2). Catalysed by glucokinase: glk, NYR95_16110, NYR95_16455.
- alpha-D-Glucose 6-phosphate <=> beta-D-Glucose 6-phosphate (R02739, EC 5.1.3.15, 5.3.1.9). Catalysed by glucose-6-phosphate 1-epimerase: NYR95_22620; glucose-6-phosphate isomerase: pgi.
- alpha-D-Glucose 6-phosphate <=> beta-D-Fructose 6-phosphate (R02740, EC 5.3.1.9). Catalysed by glucose-6-phosphate isomerase: pgi.
- D-Fructose 6-phosphate <=> D-Fructose 1,6-bisphosphate. Diphosphate + D-Fructose 6-phosphate <=> Orthophosphate + D-Fructose 1,6-bisphosphate (R00764, EC 2.7.1.90). Catalysed by ATP-dependent phosphofructokinase / diphosphate-dependent phosphofructokinase: NYR95_18085.
- Pyruvate <=> Phosphoenolpyruvate. ATP + Pyruvate + H2O <=> AMP + Phosphoenolpyruvate + Orthophosphate (R00199, EC 2.7.9.2). Catalysed by pyruvate, water dikinase: ppsA (NYR95_12265).
- Acetate => Acetyl-CoA. ATP + Acetate + CoA <=> AMP + Diphosphate + Acetyl-CoA (R00235, EC 6.2.1.1). Catalysed by acetyl-CoA synthetase: acs (NYR95_22060).
- Acetaldehyde <=> Acetate. Acetaldehyde + NAD+ + H2O <=> Acetate + NADH + H+ (R00710, EC 1.2.1.3). Catalysed by aldehyde dehydrogenase (NAD+): NYR95_05095.
- Acetaldehyde <=> Acetate. Acetaldehyde + NADP+ + H2O <=> Acetate + NADPH + H+ (R00711, EC 1.2.1.-). Catalysed by aldehyde dehydrogenase: NYR95_00680.
- Ethanol <=> Acetaldehyde. Ethanol + NADP+ <=> Acetaldehyde + NADPH + H+ (R00746, EC 1.1.1.2). Catalysed by alcohol dehydrogenase (NADP+): NYR95_00160, NYR95_06590, NYR95_11615, NYR95_11660.
- Ethanol <=> Acetaldehyde. Ethanol + NAD+ <=> Acetaldehyde + NADH + H+ (R00754, EC 1.1.1.1). Catalysed by S-(hydroxymethyl)glutathione dehydrogenase / alcohol dehydrogenase: NYR95_03870, NYR95_18570.
- D-Glucose 1-phosphate => alpha-D-Glucose. D-Glucose 1-phosphate + H2O <=> alpha-D-Glucose + Orthophosphate (R00947, EC 3.1.3.10). Catalysed by glucose-1-phosphatase: NYR95_18020.
- D-Glucose 1-phosphate <=> alpha-D-Glucose 6-phosphate (R00959, EC 5.4.2.2). Catalysed by phosphomannomutase / phosphoglucomutase: NYR95_18765, NYR95_20670.
- Salicin 6-phosphate => beta-D-Glucose 6-phosphate. Salicin 6-phosphate + H2O <=> Salicyl alcohol + beta-D-Glucose 6-phosphate (R05134, EC 3.2.1.86). Catalysed by 6-phospho-beta-glucosidase: NYR95_16230.
- Arbutin 6-phosphate => beta-D-Glucose 6-phosphate. Arbutin 6-phosphate + H2O <=> Hydroquinone + beta-D-Glucose 6-phosphate (R05133, EC 3.2.1.86). Catalysed by 6-phospho-beta-glucosidase: NYR95_16230.

## Modules complete in this genome
- Glycolysis, core module involving three-carbon compounds (M00002)
- Glycolysis (Embden-Meyerhof pathway), glucose => pyruvate (M00001)
- Pyruvate oxidation, pyruvate => acetyl-CoA (M00307)
